Pathway: Styrene degradation - Tistrella mobilis
KEGG pathway tmo00643
Organism: Tistrella mobilis (Prokaryotes > Bacteria > Alphaproteobacteria > Tistrella)
Derived from the reference map by orthology, which does not show that the pathway is active here.
Class: Metabolism > Xenobiotics biodegradation and metabolism

Reactions
- Homogentisate => 4-Maleylacetoacetate. Homogentisate + Oxygen <=> 4-Maleylacetoacetate (R02519, EC 1.13.11.5). Catalysed by homogentisate 1,2-dioxygenase: TMO_c0717.
- 4-Maleylacetoacetate <=> 4-Fumarylacetoacetate (R03181, EC 5.2.1.2). Catalysed by maleylacetoacetate isomerase: maiA (TMO_a0557), maiA (TMO_c0663).
- 4-Fumarylacetoacetate => Fumarate + Acetoacetate. Acetoacetate + Fumarate <=> 4-Fumarylacetoacetate + H2O (R01364, EC 3.7.1.2). Catalysed by fumarylacetoacetase: TMO_2306; fumarylacetoacetate (FAA) hydrolase: TMO_c0716.
- Acrylonitrile => Acrylamide. Acrylamide <=> Acrylonitrile + H2O (R05379, EC 4.2.1.84). Catalysed by nitrile hydratase subunit alpha: nthA (TMO_0455), nthA (TMO_b0395); nitrile hydratase subunit beta: nthB (TMO_0454), TMO_b0396.
- Acrylamide => Acrylic acid. Acrylic acid + Ammonia <=> Acrylamide + H2O (R05551, EC 3.5.1.4). Catalysed by amidase: TMO_0570, nylA (TMO_1787), TMO_a0347, TMO_b0047, amiD (TMO_b0176), TMO_b0262, TMO_b0385, TMO_b0404, TMO_c0445.
- Phenylacetonitrile => 2-Phenylacetamide. Phenylacetonitrile + H2O <=> 2-Phenylacetamide (R07854, EC 4.2.1.84). Catalysed by nitrile hydratase subunit alpha: nthA; nitrile hydratase subunit beta: nthB, TMO_b0396.
- 2-Phenylacetamide => Phenylacetic acid. 2-Phenylacetamide + H2O <=> Phenylacetic acid + Ammonia (R02540, EC 3.5.1.4). Catalysed by amidase: TMO_0570, nylA, TMO_a0347, TMO_b0047, amiD, TMO_b0262, TMO_b0385, TMO_b0404, TMO_c0445.
- Phenylacetonitrile => Phenylacetic acid. Phenylacetonitrile + 2 H2O <=> Phenylacetic acid + Ammonia (R07855, EC 3.5.5.1). Catalysed by nitrilase: TMO_b0445, nitA (TMO_c0200).
